UDP-alpha-D-glucuronate biosynthesis in Akkermansia muciniphila ATCC BAA-835

Class: Nucleotide-sugar biosynthesis. Proteins placed by automatic annotation (unreviewed entries).

Sub-pathway: UDP-alpha-D-glucuronate from UDP-alpha-D-glucose
Step 1 of 1: UDP-glucose 6-dehydrogenase (EC 1.1.1.22). Genes: Amuc_1435 (B2UKY4)
  UDP-alpha-D-glucose + 2 NAD(+) + H2O = UDP-alpha-D-glucuronate + 2 NADH + 3 H(+) [RHEA:23596]
